A KEGG organism pathway
Organism: Chiloscyllium plagiosum (whitespotted bambooshark) (Eukaryotes > Animals > other Vertebrates > Cartilaginous fishes)
Derived from the reference map by orthology, which does not show that the pathway is active here.

Genes:
  tyro3 (122553829): tyrosine-protein kinase receptor TYRO3 isoform X1 [K05116; EC 2.7.10.1]
  122552159: CD209 antigen-like protein C [K06563]
  122552434: CD209 antigen-like protein C isoform X1 [K06563]
  122552439: CD209 antigen-like protein C [K06563]
  122552440: CD209 antigen-like protein C [K06563]
  phb1 (122539963): prohibitin 1 [K17080]
  122540343: matrix remodeling-associated protein 8-like isoform X1 [K24402]

The pathway described above: Virion - Flavivirus and Alphavirus - Chiloscyllium plagiosum (whitespotted bambooshark)
KEGG pathway cpla03264
Class: Genetic Information Processing > Information processing in viruses
